A KEGG organism pathway
Organism: Chondrocystis sp. NIES-4102 (Prokaryotes > Bacteria > Cyanobacteriota > Chondrocystis)
Projected from a reference pathway through KEGG orthologs, so not all of it need apply to this organism.

Genes
NIES4102_21850: phycobilisome protein [K02092]
NIES4102_21860: allophycocyanin beta subunit [K02093]
NIES4102_21870: CpcD phycobilisome linker-like protein [K02094]
apcD (NIES4102_31690): allophycocyanin-B [K02095]
NIES4102_21840: phycobilisome linker polypeptide [K02096]
NIES4102_11740: allophycocyanin beta subunit [K02097]
cpcA_1 (NIES4102_25480): phycocyanin alpha subunit [K02284]
cpcA_2 (NIES4102_35520): phycocyanin alpha subunit [K02284]
cpcB (NIES4102_25490): phycocyanin beta subunit [K02285]
cpcB1 (NIES4102_35510): phycocyanin beta subunit [K02285]
cpcC1 (NIES4102_35550): phycobilisome rod linker polypeptide [K02286]
cpcD_1 (NIES4102_00710): rod linker polypeptide CpcD [K02287]
cpcD_2 (NIES4102_35560): phycocyanin associated linker protein [K02287]
NIES4102_25470: PBS lyase HEAT domain protein repeat-containing protein [K02288; EC 4.4.1.32]
NIES4102_32740: HEAT domain containing protein [K02289; EC 4.4.1.32]
NIES4102_32590: phycobilisome linker polypeptide [K02290]
NIES4102_36260: phycobilisome protein [K05376]
NIES4102_36270: phycobilisome protein [K05377]
NIES4102_00730: phycobilisome linker polypeptide [K05378]
NIES4102_00680: phycoerythrin-associated linker protein [K05381]
NIES4102_00700: putative phycoerythrin-associated linker protein, CpeS [K05382]
NIES4102_00690: hypothetical protein [K05383]
NIES4102_36240: HEAT repeat-containing PBS lyase [K05384]
NIES4102_17880: PBS lyase HEAT domain protein repeat-containing protein [K05385]
NIES4102_36250: HEAT repeat-containing PBS lyase [K05386]

The pathway described above: Photosynthesis - antenna proteins - Chondrocystis sp. NIES-4102
KEGG pathway chon00196
Class: Metabolism > Energy metabolism
